Organism: Solanum tuberosum
Source: MapMan bin assignment (Mercator4 v7, UniTato)

Genes assigned to this bin (2):
- Soltu.DM.07G025420
- Soltu.DM.12G022100

MapMan bin: 12 > 4 > 1 > 6
Identifier: 12.4.1.6
Parent bin: Cell division > cytokinesis > preprophase microtubule organization
